# RNA degradation - Luteibacter aegosomaticola
KEGG pathway laes03018
Organism: Luteibacter aegosomaticola (Prokaryotes > Bacteria > other Gammaproteobacteria > Luteibacter)
The steps and any description are KEGG's general ones. This genome's genes are matched to them by orthology.
Class: Genetic Information Processing > Folding, sorting and degradation

Genes:
L2Y96_01375: RNA pyrophosphohydrolase [K08311; EC 3.6.1.-]
rne (L2Y96_07830): ribonuclease E [K08300; EC 3.1.26.12]
L2Y96_02200: DEAD/DEAH box helicase [K03732; EC 5.6.2.7]
eno (L2Y96_14750): phosphopyruvate hydratase [K01689; EC 4.2.1.11]
pnp (L2Y96_14135): polyribonucleotide nucleotidyltransferase [K00962; EC 2.7.7.8]
L2Y96_15540: DEAD/DEAH box helicase [K11927; EC 5.6.2.7]
rnr (L2Y96_08380): ribonuclease R [K12573; EC 3.1.13.1]
L2Y96_15555: DEAD/DEAH box helicase [K05592; EC 5.6.2.7]
recQ (L2Y96_05225): DNA helicase RecQ [K03654; EC 5.6.2.4]
rho (L2Y96_02190): transcription termination factor Rho [K03628]
dnaK (L2Y96_13675): molecular chaperone DnaK [K04043]
groL (L2Y96_03120): chaperonin GroEL [K04077; EC 5.6.1.7]
hfq (L2Y96_14965): RNA chaperone Hfq [K03666]
ppk1 (L2Y96_14880): polyphosphate kinase 1 [K00937; EC 2.7.4.1]
ppk1 (L2Y96_15830): polyphosphate kinase 1 [K00937; EC 2.7.4.1]
ppk2 (L2Y96_05455): polyphosphate kinase 2 [K22468; EC 2.7.4.34]
pcnB (L2Y96_14795): polynucleotide adenylyltransferase PcnB [K00970; EC 2.7.7.19]
